fwgem Scytosiphon promiscuus MALE: streptorubin B biosynthesis
Organism: Scytosiphon promiscuus
20 reactions and 13 genes.

- acetyl-CoA + a malonyl-[acp] + H+ => an acetoacetyl-[acp] + CoA + CO2 in the cytosol. beta-ketoacyl-ACP synthase (2), encoded by S_promiscuus_M_contig5_14940_1.
- an acetoacetyl-[acp] + NADPH + H+ => a (3R)-3-hydroxybutanoyl-[acp] + NADP+ in the cytosol. acetoacetyl-[acyl-carrier protein] reductase, encoded by (S_promiscuus_M_contig35_10869_1) or (S_promiscuus_M_contig2_4855_1) or (S_promiscuus_M_contig3_8888_1) or (S_promiscuus_M_contig2_5142_1) or (S_promiscuus_M_contig35_10985_1).
- a (3R)-3-hydroxybutanoyl-[acp] => H2O + a (2E)-but-2-enoyl-[acp] in the cytosol. (3R)-3-hydroxybutanoyl-[acyl-carrier-protein] hydratase, encoded by S_promiscuus_M_contig3_9452_1.
- a (2E)-but-2-enoyl-[acp] + NADH + H+ => a butanoyl-[acp] + NAD+ in the cytosol. crotonyl-[acp] reductase, encoded by (S_promiscuus_M_contig26_7769_1) or (S_promiscuus_M_contig1_724_1) or (S_promiscuus_M_contig49_14238_1).
- a butanoyl-[acp] + a malonyl-[acp] + H+ => a 3-oxohexanoyl-[acp] + CO2 + a soluble [acyl-carrier protein] in the cytosol. 3-oxo-hexanoyl-[acyl-carrier protein] synthase, encoded by (S_promiscuus_M_contig1_688_1) or (S_promiscuus_M_contig13_2202_1) or (S_promiscuus_M_contig5_14941_1).
- a 3-oxohexanoyl-[acp] + NADPH + H+ => a (3R)-3-hydroxyhexanoyl-[acp] + NADP+ in the cytosol. 3-hydroxyhexanoyl-[acyl-carrier protein] reductase, encoded by (S_promiscuus_M_contig3_8888_1) or (S_promiscuus_M_contig2_4855_1) or (S_promiscuus_M_contig2_5142_1) or (S_promiscuus_M_contig35_10985_1) or (S_promiscuus_M_contig35_10869_1).
- a (3R)-3-hydroxyhexanoyl-[acp] => a (2E)-hex-2-enoyl-[acp] + H2O in the cytosol. (3R)-3-Hydroxybutanoyl-[acyl-carrier-protein] hydro-lyase, encoded by S_promiscuus_M_contig3_9452_1.
- a (2E)-hex-2-enoyl-[acp] + NADH + H+ => a hexanoyl-[acp] + NAD+ in the cytosol. trans hex-2-enoyl-[acp]-reductase, encoded by (S_promiscuus_M_contig26_7769_1) or (S_promiscuus_M_contig1_724_1) or (S_promiscuus_M_contig49_14238_1).
- a malonyl-[acp] + a hexanoyl-[acp] + H+ => a 3-oxooctanoyl-[acp] + a soluble [acyl-carrier protein] + CO2 in the cytosol. 3-oxo-octanoyl-[acyl-carrier protein] synthase, encoded by (S_promiscuus_M_contig1_688_1) or (S_promiscuus_M_contig13_2202_1) or (S_promiscuus_M_contig5_14941_1).
- a 3-oxooctanoyl-[acp] + NADPH + H+ => a (3R)-3-hydroxyoctanoyl-[acp] + NADP+ in the cytosol. 3-oxo-octanoyl-[acyl-carrier protein] reductase, encoded by (S_promiscuus_M_contig3_8888_1) or (S_promiscuus_M_contig2_4855_1) or (S_promiscuus_M_contig2_5142_1) or (S_promiscuus_M_contig35_10985_1) or (S_promiscuus_M_contig35_10869_1).
- a (3R)-3-hydroxyoctanoyl-[acp] => a (2E)-oct-2-enoyl-[acp] + H2O in the cytosol. (3R)-3-hydroxyoctanoyl-[acyl-carrier protein] hydro-lyase (oct-2-enoyl-[acyl-carrier protein]-forming), encoded by S_promiscuus_M_contig3_9452_1.
- a (2E)-oct-2-enoyl-[acp] + NADH + H+ => an octanoyl-[acp] + NAD+ in the cytosol. trans oct-2-enoyl-[acp] reductase, encoded by (S_promiscuus_M_contig26_7769_1) or (S_promiscuus_M_contig1_724_1) or (S_promiscuus_M_contig49_14238_1).
- H+ + an octanoyl-[acp] + a malonyl-[acp] => a 3-oxodecanoyl-[acp] + CO2 + a soluble [acyl-carrier protein] in the cytosol. 3-oxo-decanoyl-[acyl-carrier protein] synthase, encoded by (S_promiscuus_M_contig1_688_1) or (S_promiscuus_M_contig13_2202_1) or (S_promiscuus_M_contig5_14941_1).
- a 3-oxodecanoyl-[acp] + NADPH + H+ => a (3R)-3-hydroxydecanoyl-[acp] + NADP+ in the cytosol. 3-oxo-decanoyl-[acyl-carrier protein] reductase, encoded by (S_promiscuus_M_contig3_8888_1) or (S_promiscuus_M_contig2_4855_1) or (S_promiscuus_M_contig2_5142_1) or (S_promiscuus_M_contig35_10985_1) or (S_promiscuus_M_contig35_10869_1).
- a (3R)-3-hydroxydecanoyl-[acp] => a (2E)-dec-2-enoyl-[acp] + H2O in the cytosol. (3R)-3-hydroxydecanoyl-[acyl-carrier protein] hydro-lyase, encoded by S_promiscuus_M_contig3_9452_1.
- a (2E)-dec-2-enoyl-[acp] + NADH + H+ => a decanoyl-[acp] + NAD+ in the cytosol. trans-Δ2-decenoyl-[acp]-reductase, encoded by (S_promiscuus_M_contig26_7769_1) or (S_promiscuus_M_contig1_724_1) or (S_promiscuus_M_contig49_14238_1).
- a decanoyl-[acp] + a malonyl-[acp] + H+ => a 3-oxododecanoyl-[acp] + CO2 + a soluble [acyl-carrier protein] in the cytosol. 3-oxo-dodecanoyl-[acyl-carrier protein] synthase, encoded by (S_promiscuus_M_contig1_688_1) or (S_promiscuus_M_contig13_2202_1) or (S_promiscuus_M_contig5_14941_1).
- a 3-oxododecanoyl-[acp] + NADPH + H+ => a (3R)-3-hydroxydodecanoyl-[acp] + NADP+ in the cytosol. 3-oxo-dodecanoyl-[acyl-carrier protein] reductase, encoded by (S_promiscuus_M_contig3_8888_1) or (S_promiscuus_M_contig2_4855_1) or (S_promiscuus_M_contig2_5142_1) or (S_promiscuus_M_contig35_10985_1) or (S_promiscuus_M_contig35_10869_1).
- a (3R)-3-hydroxydodecanoyl-[acp] => a (2E)-dodec-2-enoyl-[acp] + H2O in the cytosol. (3R)-3-Hydroxybutanoyl-[acyl-carrier-protein] hydro-lyase, encoded by S_promiscuus_M_contig3_9452_1.
- a (2E)-dodec-2-enoyl-[acp] + NADH + H+ => a dodecanoyl-[acp] + NAD+ in the cytosol. trans dodec-2-enoyl-[acp] reductase, encoded by (S_promiscuus_M_contig26_7769_1) or (S_promiscuus_M_contig1_724_1) or (S_promiscuus_M_contig49_14238_1).

Genes: S_promiscuus_M_contig5_14940_1, S_promiscuus_M_contig3_9452_1, S_promiscuus_M_contig35_10869_1, S_promiscuus_M_contig2_4855_1, S_promiscuus_M_contig3_8888_1, S_promiscuus_M_contig2_5142_1, S_promiscuus_M_contig35_10985_1, S_promiscuus_M_contig1_688_1, S_promiscuus_M_contig13_2202_1, S_promiscuus_M_contig5_14941_1, S_promiscuus_M_contig26_7769_1, S_promiscuus_M_contig1_724_1, S_promiscuus_M_contig49_14238_1